# DNA replication - Streptomyces lavendulae subsp. lavendulae
KEGG pathway slx03030
Organism: Streptomyces lavendulae subsp. lavendulae (Prokaryotes > Bacteria > Actinomycetota > Streptomyces)
Genes are placed on KEGG's reference pathway by orthology. The organism may not use every step.
Class: Genetic Information Processing > Replication and repair

Genes:
* polC1 (SLAV_09655): DNA polymerase III PolC-type [K02342; EC 2.7.7.7]
* polC2 (SLAV_28235): DNA polymerase III PolC-type [K02342; EC 2.7.7.7]
* SLAV_29820: DNA polymerase III subunit epsilon [K02342; EC 2.7.7.7]
* dnaE1 (SLAV_26940): DNA polymerase III subunit alpha [K02337; EC 2.7.7.7]
* dnaX1 (SLAV_18385): DNA polymerase III subunit tau [K02343; EC 2.7.7.7]
* dnaX2 (SLAV_20780): DNA polymerase III subunit tau [K02341; EC 2.7.7.7]
* SLAV_24730: hypothetical protein [K02340; EC 2.7.7.7]
* dnaN (SLAV_19230): DNA polymerase III subunit beta [K02338; EC 2.7.7.7]
* dnaB (SLAV_19075): Replicative DNA helicase [K02314; EC 5.6.2.3]
* dnaG (SLAV_25035): DNA primase [K02316; EC 2.7.7.101]
* ssb1 (SLAV_19095): Single-stranded DNA-binding protein 2 [K03111]
* ssb2 (SLAV_24160): Single-stranded DNA-binding protein 1 [K03111]
* rnhA (SLAV_03475): Ribonuclease HI [K03469; EC 3.1.26.4]
* pspA3 (SLAV_19965): Phosphoserine phosphatase 1 [K22316; EC 3.1.26.4, 3.1.3.73]
* pspA5 (SLAV_25795): Phosphoserine phosphatase 1 [K22316; EC 3.1.26.4, 3.1.3.73]
* rnhB (SLAV_10835): Ribonuclease HII [K03470; EC 3.1.26.4]
* polA2 (SLAV_27595): DNA polymerase I [K02335; EC 2.7.7.7]
* ligA1 (SLAV_03225): DNA ligase [K01972; EC 6.5.1.2]
* ligA2 (SLAV_12305): DNA ligase [K01972; EC 6.5.1.2]
* ligA3 (SLAV_37525): DNA ligase [K01972; EC 6.5.1.2]
